Tetrahydrofolate interconversion in Nematocida ausubeli

Class: One-carbon metabolism. Proteins placed by automatic annotation (unreviewed entries).

Member: glycine hydroxymethyltransferase (EC 2.1.2.1). Genes: NESG_01694 (A0A086J0P5)
  (6R)-5,10-methylene-5,6,7,8-tetrahydrofolate + glycine + H2O = (6S)-5,6,7,8-tetrahydrofolate + L-serine [RHEA:15481]
